A KEGG organism pathway
Organism: Acetobacter persici (Prokaryotes > Bacteria > Alphaproteobacteria > Acetobacter)
Genes are placed on KEGG's reference pathway by orthology. The organism may not use every step.

Reaction sequence 1 (genes listed for only part of it):
Step 1: D-Erythrose 4-phosphate <=> 4-Phospho-D-erythronate. Reaction R01825. No gene is listed for this step.
Step 2: 4-Phospho-D-erythronate <=> 2-Oxo-3-hydroxy-4-phosphobutanoate. Reaction R04210. No gene is listed for this step.
Step 3: 2-Oxo-3-hydroxy-4-phosphobutanoate <=> O-Phospho-4-hydroxy-L-threonine. O-Phospho-4-hydroxy-L-threonine + 2-Oxoglutarate <=> 2-Oxo-3-hydroxy-4-phosphobutanoate + L-Glutamate (R05085, EC 2.6.1.52). Catalysed by phosphoserine aminotransferase: A0U91_08565.
Step 4: O-Phospho-4-hydroxy-L-threonine => 2-Amino-3-oxo-4-phosphonooxybutyrate. O-Phospho-4-hydroxy-L-threonine + NAD+ <=> 2-Amino-3-oxo-4-phosphonooxybutyrate + NADH + H+ (R05681, EC 1.1.1.262). Catalysed by 4-hydroxythreonine-4-phosphate dehydrogenase: A0U91_05590.
Step 5: 2-Amino-3-oxo-4-phosphonooxybutyrate => 3-Amino-2-oxopropyl phosphate. 2-Amino-3-oxo-4-phosphonooxybutyrate <=> 3-Amino-2-oxopropyl phosphate + CO2 (R07406, EC 1.1.1.262). Catalysed by 4-hydroxythreonine-4-phosphate dehydrogenase: A0U91_05590.
Step 6: 3-Amino-2-oxopropyl phosphate => Pyridoxine phosphate. 3-Amino-2-oxopropyl phosphate + 1-Deoxy-D-xylulose 5-phosphate <=> Pyridoxine phosphate + Orthophosphate + 2 H2O (R05838, EC 2.6.99.2). Catalysed by pyridoxine 5-phosphate synthase: A0U91_05595.
Step 7: Pyridoxine phosphate => Pyridoxal phosphate. Pyridoxine phosphate + Oxygen <=> Hydrogen peroxide + Pyridoxal phosphate (R00278, EC 1.4.3.5). Catalysed by pyridoxamine 5'-phosphate oxidase: A0U91_02395.

Further reactions:
O-Phospho-4-hydroxy-L-threonine => 4-Hydroxy-L-threonine. O-Phospho-4-hydroxy-L-threonine + H2O <=> 4-Hydroxy-L-threonine + Orthophosphate (R05086, EC 4.2.3.1). Catalysed by threonine synthase: A0U91_13555.
Pyridoxine <=> Pyridoxal. Pyridoxine + Oxygen <=> Pyridoxal + Hydrogen peroxide (R01711, EC 1.4.3.5). Catalysed by pyridoxamine 5'-phosphate oxidase: A0U91_02395.
Pyridoxamine phosphate => Pyridoxal phosphate. Pyridoxamine phosphate + H2O + Oxygen <=> Pyridoxal phosphate + Ammonia + Hydrogen peroxide (R00277, EC 1.4.3.5). Catalysed by pyridoxamine 5'-phosphate oxidase: A0U91_02395.
Pyridoxamine <=> Pyridoxal. Pyridoxamine + H2O + Oxygen <=> Pyridoxal + Ammonia + Hydrogen peroxide (R01710, EC 1.4.3.5). Catalysed by pyridoxamine 5'-phosphate oxidase: A0U91_02395.

Name of this pathway: Vitamin B6 metabolism - Acetobacter persici
KEGG pathway aper00750
Class: Metabolism > Metabolism of cofactors and vitamins
